Bacterial cellulose biosynthesis in Buttiauxella agrestis ATCC 33320

Class: Glycan metabolism. Proteins placed by automatic annotation (unreviewed entries).

Member: cellulose synthase (UDP-forming) (EC 2.4.1.12). Genes: bcsA (GBAG_4082, A0A085FZS1)
  [(1->4)-beta-D-glucosyl](n) + UDP-alpha-D-glucose = [(1->4)-beta-D-glucosyl](n+1) + UDP + H(+) [RHEA:19929]
Member: diguanylate cyclase (EC 2.7.7.65). Genes: GBAG_2475 (A0A085GC35)
  2 GTP = 3',3'-c-di-GMP + 2 diphosphate [RHEA:24898]
Other members. Genes: GBAG_4080 (A0A085FZR9), GBAG_4081 (A0A085FZS0)
